One subsystem of Hydrogenophaga_aromaticivorans_glc_nh3 (FreilichLab/Supplementary_methanogenesis), a genome-scale metabolic model of Hydrogenophaga aromaticivorans: 12 reactions and 10 genes.
The model file names no subsystems; reactions are grouped by the subsystem or pathway that their identifiers have in BiGG, VMH, KEGG or MetaCyc, so a group may be only a fragment of its pathway.

- ALCTT + CO2 -> H+ + 2 Pyruvate in the cytosol_0. Reaction Added from: gene association: original name:pyruvate:pyruvate acetaldehydetransferase (decarboxylating) added from:Rhodoferax_SEED_model (EC 2.2.1.6), no gene assigned.
- apo-ACP + CoA -> Adenosine 3-5-bisphosphate + ACP in the cytosol_0. CoA:apo-[acyl-carrier-protein] pantetheinephosphotransferase (EC 2.7.8.-, 2.7.8.7), no gene assigned.
- H+ + ALCTT + NADPH -> 2,3-Dihydroxy-isovalerate + NADP in the cytosol_0. 2,3-Dihydroxy-3-methylbutanoate:NADP+ oxidoreductase (isomerizing) (EC 1.1.1.86), no gene assigned.
- 2,3-Dihydroxy-isovalerate -> 3-Methyl-2-oxobutanoate + H2O in the cytosol_0. 2,3-Dihydroxy-3-methylbutanoate hydro-lyase (EC 4.2.1.9), encoded by fig_6666666_941697_peg_1729 or fig_6666666_941697_peg_1730.
- 5-10-Methylenetetrahydrofolate + 3-Methyl-2-oxobutanoate + H2O <-> 2-Dehydropantoate + Tetrahydrofolate in the cytosol_0. 5 10 Methylenetetrahydrofolate 3 methyl 2 oxobutanoate hydroxymethyltransferase (EC 2.1.2.11), encoded by fig_6666666_941697_peg_36 or fig_6666666_941697_peg_4930.
- Pantoate + NADP <-> H+ + 2-Dehydropantoate + NADPH in the cytosol_0. Pantoate NADP plus 2 oxidoreductase (EC 1.1.1.169), encoded by fig_6666666_941697_peg_3548 or fig_6666666_941697_peg_5404.
- PAN + ATP <-> 4-phosphopantothenate + ADP in the cytosol_0. ATP:pantothenate 4'-phosphotransferase (EC 2.7.1.33), encoded by fig_6666666_941697_peg_4042.
- 4-phosphopantothenate + L-Cysteine + ATP -> AMP + (R)-4'-Phosphopantothenoyl-L-cysteine + PPi in the cytosol_0. 4 Phosphopantothenate L cysteine ligase (EC 6.3.2.5, 6.3.2.51), encoded by fig_6666666_941697_peg_4542.
- H+ + (R)-4'-Phosphopantothenoyl-L-cysteine -> Phosphopantetheine + CO2 in the cytosol_0. N-[(R)-4'-Phosphopantothenoyl]-L-cysteine carboxy-lyase (EC 4.1.1.36), encoded by fig_6666666_941697_peg_4542.
- Phosphopantetheine + ATP <-> Dephospho-CoA + PPi in the cytosol_0. ATP:pantetheine-4'-phosphate adenylyltransferase (EC 2.7.7.3), encoded by fig_6666666_941697_peg_4827.
- Dephospho-CoA + ATP -> ADP + CoA in the cytosol_0. ATP:dephospho-CoA 3'-phosphotransferase (EC 2.7.1.24), encoded by fig_6666666_941697_peg_431.
- 4-phosphopantothenate + L-Cysteine + CTP -> CMP + (R)-4'-Phosphopantothenoyl-L-cysteine + PPi in the cytosol_0. 4 Phosphopantothenate L cysteine ligase (EC 6.3.2.5), encoded by fig_6666666_941697_peg_4542.

Subsystem: Pantothenate and CoA biosynthesis